Alanine, aspartate and glutamate metabolism - Actinacidiphila reveromycinica
KEGG pathway arev00250
Organism: Actinacidiphila reveromycinica (Prokaryotes > Bacteria > Actinomycetota > Actinacidiphila)
Genes are placed on KEGG's reference pathway by orthology. The organism may not use every step.
Class: Metabolism > Amino acid metabolism

GABA (gamma-Aminobutyrate) shunt (module M00027, complete in this genome):
1. L-Glutamate => 4-Aminobutanoate. L-Glutamate <=> 4-Aminobutanoate + CO2 (R00261, EC 4.1.1.15). Catalysed by glutamate decarboxylase: RVR_4070.
2. 4-Aminobutanoate <=> Succinate semialdehyde. 4-Aminobutanoate + 2-Oxoglutarate <=> Succinate semialdehyde + L-Glutamate (R01648, EC 2.6.1.19). Catalysed by 4-aminobutyrate aminotransferase: RVR_8172; 4-aminobutyrate aminotransferase / (S)-3-amino-2-methylpropionate transaminase / 5-aminovalerate transaminase: RVR_7597.
3. Succinate semialdehyde => Succinate. Succinate semialdehyde + NAD+ + H2O <=> Succinate + NADH + H+ (R00713, EC 1.2.1.16). Catalysed by succinate-semialdehyde dehydrogenase / glutarate-semialdehyde dehydrogenase: RVR_6304, RVR_949. Alternatively: Succinate semialdehyde + NADP+ + H2O <=> Succinate + NADPH + H+ (R00714, EC 1.2.1.16, 1.2.1.79). Catalysed by succinate-semialdehyde dehydrogenase / glutarate-semialdehyde dehydrogenase: RVR_6304, RVR_949.

Further reactions:
L-Glutamate <=> Ammonia + 2-Oxoglutarate. L-Glutamate + NAD+ + H2O <=> 2-Oxoglutarate + Ammonia + NADH + H+ (R00243, EC 1.4.1.2). Catalysed by glutamate dehydrogenase: RVR_3523.
L-Glutamate <=> Ammonia + 2-Oxoglutarate. L-Glutamate + NADP+ + H2O <=> 2-Oxoglutarate + Ammonia + NADPH + H+ (R00248, EC 1.4.1.13). Catalysed by glutamate synthase (NADPH) large chain: RVR_2148; glutamate synthase (NADPH) small chain: RVR_2145.
L-Glutamine + 2-Oxoglutarate => L-Glutamate. 2 L-Glutamate + NADP+ <=> L-Glutamine + 2-Oxoglutarate + NADPH + H+ (R00114, EC 1.4.1.13). Catalysed by glutamate synthase (NADPH) large chain: RVR_2148; glutamate synthase (NADPH) small chain: RVR_2145.
L-Glutamate => L-Glutamine. ATP + L-Glutamate + Ammonia <=> ADP + Orthophosphate + L-Glutamine (R00253, EC 6.3.1.2). Catalysed by glutamine synthetase: RVR_1673, RVR_2374, RVR_2517, RVR_2539, RVR_343, RVR_815.
L-Glutamine => Ammonia + L-Glutamate. L-Glutamine + H2O <=> L-Glutamate + Ammonia (R00256, EC 3.5.1.2, 6.3.5.5). Catalysed by glutaminase: RVR_141; carbamoyl-phosphate synthase large subunit: RVR_1084; carbamoyl-phosphate synthase small subunit: RVR_1087; phosphoribosylformylglycinamidine synthase subunit PurQ / glutaminase: RVR_4348.
L-Glutamine => Carbamoyl phosphate. 2 ATP + L-Glutamine + HCO3- + H2O <=> 2 ADP + Orthophosphate + L-Glutamate + Carbamoyl phosphate (R00575, EC 6.3.5.5). Catalysed by carbamoyl-phosphate synthase large subunit: RVR_1084; carbamoyl-phosphate synthase small subunit: RVR_1087.
L-Glutamine => D-Glucosamine 6-phosphate. L-Glutamine + D-Fructose 6-phosphate <=> L-Glutamate + D-Glucosamine 6-phosphate (R00768, EC 2.6.1.16). Catalysed by glutamine---fructose-6-phosphate transaminase (isomerizing): RVR_3323, RVR_9971.
L-Glutamine => 5-Phosphoribosylamine. 5-Phosphoribosylamine + Diphosphate + L-Glutamate <=> L-Glutamine + 5-Phospho-alpha-D-ribose 1-diphosphate + H2O (R01072, EC 2.4.2.14). Catalysed by amidophosphoribosyltransferase: RVR_4336.
(S)-1-Pyrroline-5-carboxylate <=> L-Glutamate. (S)-1-Pyrroline-5-carboxylate + NAD+ + 2 H2O <=> L-Glutamate + NADH + H+ (R00707, EC 1.2.1.88). Catalysed by 1-pyrroline-5-carboxylate dehydrogenase: RVR_7436.
(S)-1-Pyrroline-5-carboxylate <=> L-Glutamate. (S)-1-Pyrroline-5-carboxylate + NADP+ + 2 H2O <=> L-Glutamate + NADPH + H+ (R00708, EC 1.2.1.88). Catalysed by 1-pyrroline-5-carboxylate dehydrogenase: RVR_7436.
L-Alanine <=> Pyruvate. L-Alanine + 2-Oxoglutarate <=> Pyruvate + L-Glutamate (R00258, EC 2.6.1.2). Catalysed by alanine-synthesizing transaminase: RVR_6519.
Pyruvate => L-Alanine. L-Alanine + NAD+ + H2O <=> Pyruvate + Ammonia + NADH + H+ (R00396, EC 1.4.1.1). Catalysed by alanine dehydrogenase: RVR_1824.
L-Aspartate <=> Oxaloacetate. L-Aspartate + 2-Oxoglutarate <=> Oxaloacetate + L-Glutamate (R00355, EC 2.6.1.1). Catalysed by aspartate aminotransferase: RVR_6176.
L-Aspartate => Oxaloacetate. L-Aspartate + H2O + Oxygen <=> Oxaloacetate + Ammonia + Hydrogen peroxide (R00357, EC 1.4.3.16). Catalysed by L-aspartate oxidase: RVR_5889.
L-Asparagine => L-Aspartate. L-Asparagine + H2O <=> L-Aspartate + Ammonia (R00485, EC 3.5.1.1). Catalysed by L-asparaginase: RVR_3177.
L-Aspartate <=> L-Asparagine. ATP + L-Aspartate + L-Glutamine + H2O <=> AMP + Diphosphate + L-Asparagine + L-Glutamate (R00578, EC 6.3.5.4). Catalysed by asparagine synthase (glutamine-hydrolysing): RVR_8077.
N6-(1,2-Dicarboxyethyl)-AMP => Fumarate. N6-(1,2-Dicarboxyethyl)-AMP <=> Fumarate + AMP (R01083, EC 4.3.2.2). Catalysed by adenylosuccinate lyase: RVR_1675.
L-Aspartate => N-Carbamoyl-L-aspartate. Carbamoyl phosphate + L-Aspartate <=> Orthophosphate + N-Carbamoyl-L-aspartate (R01397, EC 2.1.3.2). Catalysed by aspartate carbamoyltransferase catalytic subunit: RVR_1089.
L-Aspartate => N-(L-Arginino)succinate. ATP + L-Citrulline + L-Aspartate <=> AMP + Diphosphate + N-(L-Arginino)succinate (R01954, EC 6.3.4.5). Catalysed by argininosuccinate synthase: RVR_5559.
N-(L-Arginino)succinate => Fumarate. N-(L-Arginino)succinate <=> Fumarate + L-Arginine (R01086, EC 4.3.2.1). Catalysed by argininosuccinate lyase: RVR_1207.

Modules complete in this genome:
GABA (gamma-Aminobutyrate) shunt (M00027)
